Organism: Naumovozyma dairenensis CBS 421. Proteins placed by automatic annotation (unreviewed entries).

Sub-pathway: UMP from uridine
Step 1 of 1: uridine/cytidine kinase (EC 2.7.1.48). Genes: NDAI0K01700 (NDAI_0K01700, G0WHV0)
  uridine + ATP = UMP + ADP + H(+) [RHEA:16825]
  cytidine + ATP = CMP + ADP + H(+) [RHEA:24674]

Pathway: UMP biosynthesis via salvage pathway (pyrimidine metabolism) in Naumovozyma dairenensis CBS 421.
